Transport in Leptotrichia sp. oral taxon 212
Subsystem of KBase model GCF_001274535.1, a genome-scale metabolic model of Leptotrichia sp. oral taxon 212. It holds 53 reactions and 43 genes.
The model file names no subsystems; reactions are grouped by the subsystem or pathway that their identifiers have in BiGG, VMH, KEGG or MetaCyc, so a group may be only a fragment of its pathway.

reaction | equation | compartment | EC | gene rule | PMID
L-methionine R-oxide transport via ABC system | H2O [cytosol] + ATP [cytosol] + L-methionine R-oxide [extracellular space] → ADP [cytosol] + Phosphate [cytosol] + H+ [cytosol] + L-methionine R-oxide [cytosol] | several | - | AMK43_RS04670 and AMK43_RS04660 and AMK43_RS04330 and AMK43_RS04665 and AMK43_RS04320 | -
Lead (Pb+2) ABC transporter | H2O [cytosol] + ATP [cytosol] + Pb [cytosol] → ADP [cytosol] + Phosphate [cytosol] + H+ [cytosol] + Pb [extracellular space] | several | - | AMK43_RS10085 and AMK43_RS05280 and AMK43_RS05480 | -
arsenobetaine transport in via proton symport | H+ [extracellular space] + ARSENOBETAINE [extracellular space] ⇌ H+ [cytosol] + ARSENOBETAINE [cytosol] | several | - | AMK43_RS03525 | -
oligopeptide-transporting ATPase | H2O [cytosol] + ATP [cytosol] + L-alanylglycine [extracellular space] → ADP [cytosol] + Phosphate [cytosol] + H+ [cytosol] + L-alanylglycine [cytosol] | several | 3.6.3.23, 3.A.1.5.- | (AMK43_RS06985 and AMK43_RS10585) or (AMK43_RS10595 and AMK43_RS06975 and AMK43_RS09480) or (AMK43_RS10590 and AMK43_RS06990) or (AMK43_RS09655 and AMK43_RS06665 and AMK43_RS06960 and AMK43_RS06970 and AMK43_RS06015 and AMK43_RS09490 and AMK43_RS10580) | -
Dipeptide transport via ABC system (ala-thr) | H2O [cytosol] + ATP [cytosol] + ala-L-Thr-L [extracellular space] → ADP [cytosol] + Phosphate [cytosol] + H+ [cytosol] + ala-L-Thr-L [cytosol] | several | 3.A.1.5.- | (AMK43_RS10585 and AMK43_RS06985) or (AMK43_RS10595 and AMK43_RS06975 and AMK43_RS09480) or (AMK43_RS10590 and AMK43_RS06990) or (AMK43_RS09655 and AMK43_RS06665 and AMK43_RS06960 and AMK43_RS10580 and AMK43_RS06015 and AMK43_RS09490 and AMK43_RS06970) | -
Dipeptide transport via ABC system (ala-glu) | H2O [cytosol] + ATP [cytosol] + ala-L-glu-L [extracellular space] → ADP [cytosol] + Phosphate [cytosol] + H+ [cytosol] + ala-L-glu-L [cytosol] | several | 3.A.1.5.- | (AMK43_RS06985 and AMK43_RS10585) or (AMK43_RS10595 and AMK43_RS06975 and AMK43_RS09480) or (AMK43_RS10590 and AMK43_RS06990) or (AMK43_RS09655 and AMK43_RS06665 and AMK43_RS06960 and AMK43_RS10580 and AMK43_RS06015 and AMK43_RS09490 and AMK43_RS06970) | -
salicin transport via PEP:Pyr PTS | Phosphoenolpyruvate [cytosol] + Salicin [extracellular space] ⇌ Pyruvate [cytosol] + Salicin-6P [cytosol] | several | - | AMK43_RS05170 | -
Branched chain amino acid:H+ symporter (Leucine) | H+ [extracellular space] + L-Leucine [extracellular space] ⇌ H+ [cytosol] + L-Leucine [cytosol] | several | - | AMK43_RS01300 | -
chromate transport out via proton antiport | H+ [extracellular space] + chromate [cytosol] ⇌ H+ [cytosol] + chromate [extracellular space] | several | 2.A.51.-.- | AMK43_RS03040 and AMK43_RS03045 | -
oligopeptide-transporting ATPase | H2O [cytosol] + ATP [cytosol] + Cys-Gly [extracellular space] → ADP [cytosol] + Phosphate [cytosol] + H+ [cytosol] + Cys-Gly [cytosol] | several | 3.6.3.23, 3.A.1.5.- | (AMK43_RS10585 and AMK43_RS06985) or (AMK43_RS10595 and AMK43_RS06975 and AMK43_RS09480) or (AMK43_RS10590 and AMK43_RS06990) or (AMK43_RS09655 and AMK43_RS06665 and AMK43_RS06960 and AMK43_RS10580 and AMK43_RS06015 and AMK43_RS09490 and AMK43_RS06970) | -
hexanesulfonate transport via ABC system | H2O [cytosol] + ATP [cytosol] + hexanesulfonate [extracellular space] → ADP [cytosol] + Phosphate [cytosol] + H+ [cytosol] + hexanesulfonate [cytosol] | several | - | AMK43_RS06100 and AMK43_RS06110 | -
oligopeptide-transporting ATPase | H2O [cytosol] + ATP [cytosol] + Gly-Met [extracellular space] → ADP [cytosol] + Phosphate [cytosol] + H+ [cytosol] + Gly-Met [cytosol] | several | 3.6.3.23, 3.A.1.5.- | (AMK43_RS06985 and AMK43_RS10585) or (AMK43_RS10595 and AMK43_RS06975 and AMK43_RS09480) or (AMK43_RS10590 and AMK43_RS06990) or (AMK43_RS09655 and AMK43_RS06665 and AMK43_RS06960 and AMK43_RS06970 and AMK43_RS06015 and AMK43_RS09490 and AMK43_RS10580) | -
cytochrome oxidase bo3 (ubiquinol-8: 2.5 protons) | 0.5 O2 [cytosol] + 2.5 H+ [cytosol] + Ubiquinol-8 [cytosol] → H2O [cytosol] + 2.5 H+ [extracellular space] + Ubiquinone-8 [cytosol] | several | - | AMK43_RS10995 | -
oligopeptide-transporting ATPase | H2O [cytosol] + ATP [cytosol] + ala-L-asp-L [extracellular space] → ADP [cytosol] + Phosphate [cytosol] + H+ [cytosol] + ala-L-asp-L [cytosol] | several | 3.6.3.23, 3.A.1.5.- | (AMK43_RS10585 and AMK43_RS06985) or (AMK43_RS10595 and AMK43_RS06975 and AMK43_RS09480) or (AMK43_RS10590 and AMK43_RS06990) or (AMK43_RS09655 and AMK43_RS06665 and AMK43_RS06960 and AMK43_RS10580 and AMK43_RS06015 and AMK43_RS09490 and AMK43_RS06970) | -
Branched chain amino acid:H+ symporter (Isoleucine) | H+ [extracellular space] + L-Isoleucine [extracellular space] ⇌ H+ [cytosol] + L-Isoleucine [cytosol] | several | - | AMK43_RS01300 | -
Gly-Phe ABC transporters | H2O [cytosol] + ATP [cytosol] + Gly-Phe [extracellular space] → ADP [cytosol] + Phosphate [cytosol] + H+ [cytosol] + Gly-Phe [cytosol] | several | 3.A.1.5.- | (AMK43_RS10585 and AMK43_RS06985) or (AMK43_RS10595 and AMK43_RS06975 and AMK43_RS09480) or (AMK43_RS10590 and AMK43_RS06990) or (AMK43_RS09655 and AMK43_RS06665 and AMK43_RS06960 and AMK43_RS06970 and AMK43_RS06015 and AMK43_RS09490 and AMK43_RS10580) | -
Butyro-betaine ABC transport | H2O [cytosol] + ATP [cytosol] + Butyro-betaine [extracellular space] → ADP [cytosol] + Phosphate [cytosol] + H+ [cytosol] + Butyro-betaine [cytosol] | several | - | AMK43_RS03425 | -
Gly-Cys ABC transporters | H2O [cytosol] + ATP [cytosol] + Gly-Cys [extracellular space] → ADP [cytosol] + Phosphate [cytosol] + H+ [cytosol] + Gly-Cys [cytosol] | several | 3.A.1.5.- | (AMK43_RS06985 and AMK43_RS10585) or (AMK43_RS10595 and AMK43_RS06975 and AMK43_RS09480) or (AMK43_RS10590 and AMK43_RS06990) or (AMK43_RS09655 and AMK43_RS06665 and AMK43_RS10580 and AMK43_RS06960 and AMK43_RS06015 and AMK43_RS09490 and AMK43_RS06970) | -
Xanthine ion-coupled transport | H+ [extracellular space] + XAN [extracellular space] ⇌ H+ [cytosol] + XAN [cytosol] | several | 2.A.40.-.- | AMK43_RS04730 | -
oligopeptide-transporting ATPase | H2O [cytosol] + ATP [cytosol] + Gly-Gln [extracellular space] → ADP [cytosol] + Phosphate [cytosol] + H+ [cytosol] + Gly-Gln [cytosol] | several | 3.6.3.23, 3.A.1.5.- | (AMK43_RS06985 and AMK43_RS10585) or (AMK43_RS10595 and AMK43_RS06975 and AMK43_RS09480) or (AMK43_RS10590 and AMK43_RS06990) or (AMK43_RS09655 and AMK43_RS06665 and AMK43_RS06960 and AMK43_RS06970 and AMK43_RS06015 and AMK43_RS09490 and AMK43_RS10580) | -
ATP phosphohydrolase (vitamin B12-importing) | H2O [cytosol] + ATP [cytosol] + Vitamin B12r [extracellular space] → ADP [cytosol] + Phosphate [cytosol] + H+ [cytosol] + Vitamin B12r [cytosol] | several | 3.6.3.33 | AMK43_RS01725 | -
glycine reversible transport via sodium symport | Glycine [extracellular space] + Na+ [extracellular space] ⇌ Glycine [cytosol] + Na+ [cytosol] | several | - | AMK43_RS09720 | -
Gly-Try ABC transporters | H2O [cytosol] + ATP [cytosol] + Gly-Tyr [extracellular space] → ADP [cytosol] + Phosphate [cytosol] + H+ [cytosol] + Gly-Tyr [cytosol] | several | 3.A.1.5.- | (AMK43_RS06985 and AMK43_RS10585) or (AMK43_RS10595 and AMK43_RS06975 and AMK43_RS09480) or (AMK43_RS10590 and AMK43_RS06990) or (AMK43_RS09655 and AMK43_RS06665 and AMK43_RS06960 and AMK43_RS06970 and AMK43_RS06015 and AMK43_RS09490 and AMK43_RS10580) | -
Glycine betaine transport via proton symport, reversible | H+ [extracellular space] + BET [extracellular space] ⇌ H+ [cytosol] + BET [cytosol] | several | 2.A.1.6.- | AMK43_RS03525 | -
cobalt transport in/out via permease (no H+) | Co2+ [cytosol] ⇌ Co2+ [extracellular space] | several | - | AMK43_RS07470 | -
arsenobetaine transport in via ABC system | H2O [cytosol] + ATP [cytosol] + ARSENOBETAINE [extracellular space] → ADP [cytosol] + Phosphate [cytosol] + H+ [cytosol] + ARSENOBETAINE [cytosol] | several | - | AMK43_RS03425 | -
L-methionine S-oxide transport via ABC system | H2O [cytosol] + ATP [cytosol] + L-Methionine S-oxide [extracellular space] → ADP [cytosol] + Phosphate [cytosol] + H+ [cytosol] + L-Methionine S-oxide [cytosol] | several | - | AMK43_RS04670 and AMK43_RS04660 and AMK43_RS04330 and AMK43_RS04665 and AMK43_RS04320 | -
chlorideion transport out via diffusion | Cl- [cytosol] ⇌ Cl- [extracellular space] | several | - | AMK43_RS00665 | -
oligopeptide-transporting ATPase | H2O [cytosol] + ATP [cytosol] + Ala-Leu [extracellular space] → ADP [cytosol] + Phosphate [cytosol] + H+ [cytosol] + Ala-Leu [cytosol] | several | 3.6.3.23, 3.A.1.5.- | (AMK43_RS06985 and AMK43_RS10585) or (AMK43_RS10595 and AMK43_RS06975 and AMK43_RS09480) or (AMK43_RS10590 and AMK43_RS06990) or (AMK43_RS09655 and AMK43_RS06665 and AMK43_RS06960 and AMK43_RS06970 and AMK43_RS06015 and AMK43_RS09490 and AMK43_RS10580) | -
nitrate-transporting ATPase | H2O [cytosol] + ATP [cytosol] + Nitrate [extracellular space] → ADP [cytosol] + Phosphate [cytosol] + H+ [cytosol] + Nitrate [cytosol] | several | 3.6.3.26, 7.3.2.e | AMK43_RS00680 | -
cysteate transport via ABC system | H2O [cytosol] + ATP [cytosol] + L-Cysteate [extracellular space] → ADP [cytosol] + Phosphate [cytosol] + H+ [cytosol] + L-Cysteate [cytosol] | several | - | AMK43_RS06100 and AMK43_RS06110 | -
oligopeptide-transporting ATPase | H2O [cytosol] + ATP [cytosol] + gly-asp-L [extracellular space] → ADP [cytosol] + Phosphate [cytosol] + H+ [cytosol] + gly-asp-L [cytosol] | several | 3.6.3.23 | (AMK43_RS06985 and AMK43_RS10585) or (AMK43_RS10595 and AMK43_RS06975 and AMK43_RS09480) or (AMK43_RS10590 and AMK43_RS06990) or (AMK43_RS09655 and AMK43_RS06665 and AMK43_RS06960 and AMK43_RS10580 and AMK43_RS06015 and AMK43_RS09490 and AMK43_RS06970) | -
MOPS transport via ABC system | H2O [cytosol] + ATP [cytosol] + MOPS [extracellular space] → ADP [cytosol] + Phosphate [cytosol] + H+ [cytosol] + MOPS [cytosol] | several | - | AMK43_RS06100 and AMK43_RS06110 | -
Hypoxanthine ion-coupled transport | H+ [extracellular space] + HYXN [extracellular space] ⇌ H+ [cytosol] + HYXN [cytosol] | several | - | AMK43_RS08210 | -
Dipeptide transport via ABC system (gly-pro-L) | H2O [cytosol] + ATP [cytosol] + gly-pro-L [extracellular space] → ADP [cytosol] + Phosphate [cytosol] + H+ [cytosol] + gly-pro-L [cytosol] | several | 3.A.1.5.- | (AMK43_RS10585 and AMK43_RS06985) or (AMK43_RS10595 and AMK43_RS06975 and AMK43_RS09480) or (AMK43_RS10590 and AMK43_RS06990) or (AMK43_RS09655 and AMK43_RS06665 and AMK43_RS06960 and AMK43_RS06970 and AMK43_RS06015 and AMK43_RS09490 and AMK43_RS10580) | -
Gly-Leu ABC transporters | H2O [cytosol] + ATP [cytosol] + Gly-Leu [extracellular space] → ADP [cytosol] + Phosphate [cytosol] + H+ [cytosol] + Gly-Leu [cytosol] | several | 3.A.1.5.- | (AMK43_RS06985 and AMK43_RS10585) or (AMK43_RS10595 and AMK43_RS06975 and AMK43_RS09480) or (AMK43_RS10590 and AMK43_RS06990) or (AMK43_RS09655 and AMK43_RS06665 and AMK43_RS06960 and AMK43_RS10580 and AMK43_RS06015 and AMK43_RS09490 and AMK43_RS06970) | -
Biotin ABC transporter | H2O [cytosol] + ATP [cytosol] + BIOT [extracellular space] → ADP [cytosol] + Phosphate [cytosol] + H+ [cytosol] + BIOT [cytosol] | several | - | AMK43_RS09000 | -
ABC-type manganese permease complex | H2O [cytosol] + ATP [cytosol] + Mn2+ [extracellular space] → ADP [cytosol] + Phosphate [cytosol] + Mn2+ [cytosol] + H+ [cytosol] | several | 3.6.3.35, 3.A.1.15.-, 7.2.2.c | AMK43_RS05500 and AMK43_RS05505 and AMK43_RS05510 and AMK43_RS05515 | -
O2 transport via diffusion | O2 [extracellular space] ⇌ O2 [cytosol] | several | - | - | -
Vitamin ABC transport | H2O [cytosol] + ATP [cytosol] + Vitamin B12 [extracellular space] → ADP [cytosol] + Phosphate [cytosol] + H+ [cytosol] + Vitamin B12 [cytosol] | several | - | AMK43_RS01725 | -
Dipeptide transport via ABC system (gly-glu) | H2O [cytosol] + ATP [cytosol] + gly-glu-L [extracellular space] → ADP [cytosol] + Phosphate [cytosol] + H+ [cytosol] + gly-glu-L [cytosol] | several | - | (AMK43_RS06985 and AMK43_RS10585) or (AMK43_RS10595 and AMK43_RS06975 and AMK43_RS09480) or (AMK43_RS10590 and AMK43_RS06990) or (AMK43_RS09655 and AMK43_RS06665 and AMK43_RS06960 and AMK43_RS06970 and AMK43_RS06015 and AMK43_RS09490 and AMK43_RS10580) | -
L-valine transport in via proton symport | H+ [extracellular space] + L-Valine [extracellular space] ⇌ H+ [cytosol] + L-Valine [cytosol] | several | - | AMK43_RS01300 | -
oligopeptide-transporting ATPase | H2O [cytosol] + ATP [cytosol] + Ala-Gln [extracellular space] → ADP [cytosol] + Phosphate [cytosol] + H+ [cytosol] + Ala-Gln [cytosol] | several | 3.6.3.23, 3.A.1.5.- | (AMK43_RS10585 and AMK43_RS06985) or (AMK43_RS10595 and AMK43_RS06975 and AMK43_RS09480) or (AMK43_RS10590 and AMK43_RS06990) or (AMK43_RS09655 and AMK43_RS06665 and AMK43_RS06960 and AMK43_RS06970 and AMK43_RS06015 and AMK43_RS09490 and AMK43_RS10580) | -
Dipeptide transport via ABC system (met-ala) | H2O [cytosol] + ATP [cytosol] + met-L-ala-L [extracellular space] → ADP [cytosol] + Phosphate [cytosol] + H+ [cytosol] + met-L-ala-L [cytosol] | several | 3.A.1.5.- | (AMK43_RS10585 and AMK43_RS06985) or (AMK43_RS10595 and AMK43_RS06975 and AMK43_RS09480) or (AMK43_RS10590 and AMK43_RS06990) or (AMK43_RS09655 and AMK43_RS06665 and AMK43_RS06960 and AMK43_RS06970 and AMK43_RS06015 and AMK43_RS09490 and AMK43_RS10580) | -
Dipeptide transport via ABC system (gly-asn) | H2O [cytosol] + ATP [cytosol] + gly-asn-L [extracellular space] → ADP [cytosol] + Phosphate [cytosol] + H+ [cytosol] + gly-asn-L [cytosol] | several | 3.A.1.5.- | (AMK43_RS06985 and AMK43_RS10585) or (AMK43_RS10595 and AMK43_RS06975 and AMK43_RS09480) or (AMK43_RS10590 and AMK43_RS06990) or (AMK43_RS09655 and AMK43_RS06665 and AMK43_RS06960 and AMK43_RS10580 and AMK43_RS06015 and AMK43_RS09490 and AMK43_RS06970) | -
oligopeptide-transporting ATPase | H2O [cytosol] + ATP [cytosol] + Ala-His [extracellular space] → ADP [cytosol] + Phosphate [cytosol] + H+ [cytosol] + Ala-His [cytosol] | several | 3.6.3.23, 3.A.1.5.- | (AMK43_RS06985 and AMK43_RS10585) or (AMK43_RS10595 and AMK43_RS06975 and AMK43_RS09480) or (AMK43_RS10590 and AMK43_RS06990) or (AMK43_RS09655 and AMK43_RS06665 and AMK43_RS06960 and AMK43_RS06970 and AMK43_RS06015 and AMK43_RS09490 and AMK43_RS10580) | -
CO2 transporter via diffusion | CO2 [extracellular space] ⇌ CO2 [cytosol] | several | - | - | -
Ammonia transport via diffusion | NH3 [extracellular space] → NH3 [cytosol] | several | - | - | -
sulfate transport in via proton symport | Sulfate [extracellular space] + H+ [extracellular space] → Sulfate [cytosol] + H+ [cytosol] | several | 2.A.53.-.- | - | -
Copper transport via ABC system | H2O [cytosol] + ATP [cytosol] + Cu2+ [extracellular space] → ADP [cytosol] + Phosphate [cytosol] + Cu2+ [cytosol] + H+ [cytosol] | several | - | AMK43_RS10085 and AMK43_RS05280 and AMK43_RS05480 | -
Copper-transporting ATPase | H2O [cytosol] + ATP [cytosol] + Cu2+ [cytosol] → ADP [cytosol] + Phosphate [cytosol] + Cu2+ [extracellular space] + H+ [cytosol] | several | 3.6.3.-, 3.6.3.4, 3.A.3.-.- | AMK43_RS10085 and AMK43_RS05280 and AMK43_RS05480 | -
Mg2+-importing ATPase | H2O [cytosol] + ATP [cytosol] + Mg [extracellular space] → ADP [cytosol] + Phosphate [cytosol] + H+ [cytosol] + Mg [cytosol] | several | 3.6.3.2, 7.2.2.m | - | -
magnesium transport in/out via permease (no H+) | Mg [cytosol] ⇌ Mg [extracellular space] | several | 1.A.35.-.- | AMK43_RS07470 | -

Genes: AMK43_RS04670, AMK43_RS04660, AMK43_RS04330, AMK43_RS04665, AMK43_RS04320, AMK43_RS10085, AMK43_RS05280, AMK43_RS05480, AMK43_RS03525, AMK43_RS06985, AMK43_RS10585, AMK43_RS10595, AMK43_RS06975, AMK43_RS09480, AMK43_RS10590, AMK43_RS06990, AMK43_RS09655, AMK43_RS06665, AMK43_RS06960, AMK43_RS06970, AMK43_RS06015, AMK43_RS09490, AMK43_RS10580, AMK43_RS05170, AMK43_RS01300, AMK43_RS03040, AMK43_RS03045, AMK43_RS06100, AMK43_RS06110, AMK43_RS10995, AMK43_RS03425, AMK43_RS04730, AMK43_RS01725, AMK43_RS09720, AMK43_RS07470, AMK43_RS00665, AMK43_RS00680, AMK43_RS08210, AMK43_RS09000, AMK43_RS05500, AMK43_RS05505, AMK43_RS05510, AMK43_RS05515